Fatty acid biosynthesis in Thermomonas carbonis

Class: Lipid metabolism. Proteins placed by automatic annotation (unreviewed entries).

Member: enoyl-[acyl-carrier-protein] reductase (NADH) (EC 1.3.1.9). Genes: H9L16_10405 (A0A7G9SMN5)
  a 2,3-saturated acyl-[ACP] + NAD(+) = a (2E)-enoyl-[ACP] + NADH + H(+) [RHEA:10240]
Member: beta-ketoacyl-[acyl-carrier-protein] synthase III (EC 2.3.1.180). Genes: fabH (H9L16_10695, A0A7G9SMT8)
  malonyl-[ACP] + acetyl-CoA + H(+) = 3-oxobutanoyl-[ACP] + CO2 + CoA [RHEA:12080]
Member: 3-oxoacyl-[acyl-carrier-protein] reductase (EC 1.1.1.100). Genes: fabG (H9L16_10705, A0A7G9SMT9)
  a (3R)-hydroxyacyl-[ACP] + NADP(+) = a 3-oxoacyl-[ACP] + NADPH + H(+) [RHEA:17397]
Member: beta-ketoacyl-[acyl-carrier-protein] synthase I (EC 2.3.1.41). Genes: fabB (H9L16_15410, A0A7G9SV41)
  a fatty acyl-[ACP] + malonyl-[ACP] + H(+) = a 3-oxoacyl-[ACP] + holo-[ACP] + CO2 [RHEA:22836]
  (3Z)-decenoyl-[ACP] + malonyl-[ACP] + H(+) = 3-oxo-(5Z)-dodecenoyl-[ACP] + holo-[ACP] + CO2 [RHEA:54940]
Member: beta-ketoacyl-[acyl-carrier-protein] synthase I (EC 2.3.1.41); beta-ketoacyl-[acyl-carrier-protein] synthase II (EC 2.3.1.179). Genes: fabF (H9L16_10715, A0A7G9SMU1)
  a fatty acyl-[ACP] + malonyl-[ACP] + H(+) = a 3-oxoacyl-[ACP] + holo-[ACP] + CO2 [RHEA:22836]
  (9Z)-hexadecenoyl-[ACP] + malonyl-[ACP] + H(+) = 3-oxo-(11Z)-octadecenoyl-[ACP] + holo-[ACP] + CO2 [RHEA:55040]
Other members. Genes: acpP (H9L16_10710, A0A7G9SMU0), H9L16_13260 (A0A7G9SP44), H9L16_13275 (A0A7G9SP47), H9L16_02855 (A0A7G9SRV5)
